# Biosynthesis of unsaturated fatty acids - Ectopseudomonas hydrolytica
KEGG pathway phf01040
Organism: Ectopseudomonas hydrolytica (Prokaryotes > Bacteria > other Gammaproteobacteria > Ectopseudomonas)
Derived from the reference map by orthology, which does not show that the pathway is active here.
Only part of this genome's gene assignments is listed here.
Class: Metabolism > Lipid metabolism

Reactions:
- Palmitoyl-CoA => Hexadecanoic acid. Palmitoyl-CoA + H2O <=> CoA + Hexadecanoic acid (R01274, EC 3.1.2.2, 3.1.2.20, 3.1.2.-). Catalysed by acyl-CoA thioesterase I: NLY38_10220; acyl-CoA thioesterase II: tesB (NLY38_21075); acyl-CoA thioesterase: NLY38_00395.
- Stearoyl-CoA => Oleoyl-CoA. Stearoyl-CoA + 2 Ferrocytochrome b5 + Oxygen + 2 H+ <=> Oleoyl-CoA + 2 Ferricytochrome b5 + 2 H2O (R02222, EC 1.14.19.1). Catalysed by stearoyl-CoA desaturase (Delta-9 desaturase): NLY38_23765.
- Links Stearoyl-CoA and Oleoyl-CoA. Stearoyl-CoA + NADPH + H+ + Oxygen <=> Oleoyl-CoA + NADP+ + 2 H2O (R12048, EC 1.14.19.-). Catalysed by NADPH-dependent stearoyl-CoA 9-desaturase: NLY38_03340.
- Palmitoyl-CoA => Palmitoleoyl-CoA. Palmitoyl-CoA + 2 Ferrocytochrome b5 + Oxygen + 2 H+ <=> Palmitoleoyl-CoA + 2 Ferricytochrome b5 + 2 H2O (R12173, EC 1.14.19.1). Catalysed by stearoyl-CoA desaturase (Delta-9 desaturase): NLY38_23765.
